One subsystem of AGORA2 Lachnospiraceae nov ERR171283, a genome-scale metabolic model of Lachnospiraceae nov ERR171283, version 2.01: 4 reactions and 4 genes.
Reactions are grouped by the subsystem they have in other AGORA2 strains.

1. L-arabinitol:NADP oxidoreductase, EC 1.1.1.21
   L-arabinitol + NADP+ <=> L-arabinose + H+ + NADPH  (cytoplasm)
   Genes: ERR171283.contigs.RAST.CDS.2090

2. L-arabinose isomerase, EC 5.3.1.4
   L-arabinose <=> L-Ribulose  (cytoplasm)
   Genes: ERR171283.contigs.RAST.CDS.2934

3. 2-dehydro-3-deoxygluconokinase, EC 2.7.1.178, 2.7.1.45
   2-Dehydro-3-deoxy-D-gluconate + ATP => 2-Dehydro-3-deoxy-D-gluconate 6-phosphate + ADP + H+  (cytoplasm)
   Genes: ERR171283.contigs.RAST.CDS.2622

4. L-ribulose-phosphate 4-epimerase, EC 5.1.3.4
   L-Ribulose 5-phosphate <=> D-xylulose 5-phosphate(2-)  (cytoplasm)
   Genes: ERR171283.contigs.RAST.CDS.2697

Subsystem: Pentose and glucuronate interconversions